# Protein translocation > peroxisome > importomer translocation system > receptor monoubiquitination system

Organism: Manihot esculenta
Source: MapMan bin assignment (MapMan store resource 540)

Protein translocation > peroxisome > importomer translocation system > receptor monoubiquitination system > ubiquitin conjugating component Pex4 (1):
LOC110603129

Protein translocation > peroxisome > importomer translocation system > receptor monoubiquitination system > ubiquitin ligase component Pex12 (1):
LOC110620686

Protein translocation > peroxisome > importomer translocation system > receptor monoubiquitination system > membrane anchor component Pex22 (1):
- LOC110628257 (peroxisome biogenesis protein 22)

Identifier: 23.4.1.3
Parent bin: Protein translocation > peroxisome > importomer translocation system
Child terms with annotated genes: Protein translocation > peroxisome > importomer translocation system > receptor monoubiquitination system > ubiquitin conjugating component Pex4 (1); Protein translocation > peroxisome > importomer translocation system > receptor monoubiquitination system > ubiquitin ligase component Pex12 (1); Protein translocation > peroxisome > importomer translocation system > receptor monoubiquitination system > membrane anchor component Pex22 (1)
